L-serine biosynthesis in Branchiibius hedensis

Class: Amino-acid biosynthesis. Proteins placed by automatic annotation (unreviewed entries).

Sub-pathway: L-serine from 3-phospho-D-glycerate
Step 1 of 3: phosphoglycerate dehydrogenase (EC 1.1.1.95); 2-oxoglutarate reductase (EC 1.1.1.399). Genes: SAMN04489750_0808 (A0A2Y8ZNX9)
  (2R)-3-phosphoglycerate + NAD(+) = 3-phosphooxypyruvate + NADH + H(+) [RHEA:12641]
  (R)-2-hydroxyglutarate + NAD(+) = 2-oxoglutarate + NADH + H(+) [RHEA:49612]
Step 2 of 3: phosphoserine transaminase (EC 2.6.1.52). Genes: SAMN04489750_2631 (A0A2Y8ZSE2)
  O-phospho-L-serine + 2-oxoglutarate = 3-phosphooxypyruvate + L-glutamate [RHEA:14329]
  4-(phosphooxy)-L-threonine + 2-oxoglutarate = (R)-3-hydroxy-2-oxo-4-phosphooxybutanoate + L-glutamate [RHEA:16573]
Step 3 of 3: phosphoserine phosphatase (EC 3.1.3.3). Genes: SAMN04489750_1314 (A0A2Y8ZQ08)
  O-phospho-L-serine + H2O = L-serine + phosphate [RHEA:21208]
  O-phospho-D-serine + H2O = D-serine + phosphate [RHEA:24873]
